A KEGG organism pathway
Organism: Brenneria goodwinii (Prokaryotes > Bacteria > Enterobacteria > Brenneria)
Genes are placed on KEGG's reference pathway by orthology. The organism may not use every step.

## Reactions
- 3-Oxopropanoate => Acetyl-CoA. 3-Oxopropanoate + CoA + NAD+ <=> Acetyl-CoA + CO2 + NADH + H+ (R00705, EC 1.2.1.18, 1.2.1.27). Catalysed by malonate-semialdehyde dehydrogenase (acetylating) / methylmalonate-semialdehyde dehydrogenase: AWC36_03605, AWC36_05975.
- 3-Oxopropanoate => Acetyl-CoA. 3-Oxopropanoate + CoA + NADP+ <=> Acetyl-CoA + CO2 + NADPH + H+ (R00706, EC 1.2.1.18). Catalysed by malonate-semialdehyde dehydrogenase (acetylating) / methylmalonate-semialdehyde dehydrogenase: AWC36_03605, AWC36_05975.
- (Z)-But-2-ene-1,2,3-tricarboxylate <=> (2S,3R)-3-Hydroxybutane-1,2,3-tricarboxylate. (2S,3R)-3-Hydroxybutane-1,2,3-tricarboxylate <=> (Z)-But-2-ene-1,2,3-tricarboxylate + H2O (R04425, EC 4.2.1.99). Catalysed by aconitate hydratase 2 / 2-methylisocitrate dehydratase: AWC36_23005.
- Propanoyl-CoA <=> Propionyladenylate. Propionyladenylate + CoA <=> AMP + Propanoyl-CoA (R00926, EC 6.2.1.1). Catalysed by acetyl-CoA synthetase: AWC36_14695.
- Propionyladenylate <=> Propanoate. ATP + Propanoate <=> Diphosphate + Propionyladenylate (R01354, EC 6.2.1.1). Catalysed by acetyl-CoA synthetase: AWC36_14695.
- Propanoyl-CoA => 2-Oxobutanoate. 2 Oxidized ferredoxin + 2-Oxobutanoate + CoA <=> 2 Reduced ferredoxin + Propanoyl-CoA + CO2 + 2 H+ (R01199, EC 1.2.7.1). Catalysed by pyruvate ferredoxin oxidoreductase alpha subunit: porA (AWC36_11230); pyruvate ferredoxin oxidoreductase beta subunit: AWC36_11225; pyruvate ferredoxin oxidoreductase delta subunit: AWC36_11235; pyruvate ferredoxin oxidoreductase gamma subunit: AWC36_11240.
- Propanoyl phosphate <=> Propanoyl-CoA. Propanoyl-CoA + Orthophosphate <=> Propanoyl phosphate + CoA (R00921, EC 2.3.1.8). Catalysed by phosphate acetyltransferase: AWC36_03155.
- 2-Oxobutanoate <=> Propanoyl-CoA. 2-Oxobutanoate + CoA <=> Propanoyl-CoA + Formate (R06987, EC 2.3.1.54). Catalysed by formate C-acetyltransferase: AWC36_09250.
- Enzyme N6-(dihydrolipoyl)lysine => Enzyme N6-(lipoyl)lysine. Enzyme N6-(dihydrolipoyl)lysine + NAD+ <=> Enzyme N6-(lipoyl)lysine + NADH + H+ (R07618, EC 1.8.1.4). Catalysed by dihydrolipoyl dehydrogenase: AWC36_22975, AWC36_23060.
- Propanoate <=> Propanoyl phosphate. ATP + Propanoate <=> ADP + Propanoyl phosphate (R01353, EC 2.7.2.1). Catalysed by acetate kinase: AWC36_03160.
- Propenoyl-CoA => Propanoyl-CoA. Propanoyl-CoA + NADP+ <=> Propenoyl-CoA + NADPH + H+ (R00919, EC 1.3.1.-). Catalysed by acrylyl-CoA reductase (NADPH): AWC36_11055.
- 3-Oxopropanoate <=> beta-Alanine. L-Alanine + 3-Oxopropanoate <=> Pyruvate + beta-Alanine (R00907, EC 2.6.1.18). Catalysed by beta-alanine--pyruvate transaminase: AWC36_10380.
- beta-Alanine <=> 3-Oxopropanoate. beta-Alanine + 2-Oxoglutarate <=> 3-Oxopropanoate + L-Glutamate (R00908, EC 2.6.1.19). Catalysed by 4-aminobutyrate aminotransferase: AWC36_07135.
- Acetyl-CoA => Malonyl-CoA. ATP + Acetyl-CoA + HCO3- <=> ADP + Orthophosphate + Malonyl-CoA (R00742, EC 6.4.1.2). Catalysed by acetyl-CoA carboxylase, biotin carboxylase subunit: AWC36_16930, AWC36_14955, AWC36_12670; acetyl-CoA carboxylase carboxyl transferase subunit alpha: AWC36_13365; acetyl-CoA carboxylase carboxyl transferase subunit beta: AWC36_03045; acetyl-CoA carboxylase biotin carboxyl carrier protein: AWC36_16925, AWC36_14960, AWC36_04885, AWC36_12665.
- (S)-Methylmalonate semialdehyde => Propanoyl-CoA. (S)-Methylmalonate semialdehyde + CoA + NAD+ <=> Propanoyl-CoA + CO2 + NADH + H+ (R00935, EC 1.2.1.27). Catalysed by malonate-semialdehyde dehydrogenase (acetylating) / methylmalonate-semialdehyde dehydrogenase: AWC36_03605, AWC36_05975.
- Succinate <=> Succinyl-CoA. ATP + Succinate + CoA <=> ADP + Orthophosphate + Succinyl-CoA (R00405, EC 6.2.1.5). Catalysed by succinyl-CoA synthetase alpha subunit: AWC36_11895; succinyl-CoA synthetase beta subunit: sucC (AWC36_11900).
- Glycerone phosphate => Methylglyoxal. Glycerone phosphate <=> Methylglyoxal + Orthophosphate (R01016, EC 4.2.3.3). Catalysed by methylglyoxal synthase: AWC36_05290.
- Hydroxyacetone => Propane-1,2-diol. Propane-1,2-diol + NAD+ <=> Hydroxyacetone + NADH + H+ (R10717, EC 1.1.1.6). Catalysed by glycerol dehydrogenase: AWC36_05545.
- (S)-Lactaldehyde <=> Methylglyoxal. (S)-Lactaldehyde + NAD+ <=> Methylglyoxal + NADH + H+ (R10715, EC 1.1.1.6). Catalysed by glycerol dehydrogenase: AWC36_05545.

## Compounds on the reference map, across all species
Acetyl-CoA; Succinate; Thiamin diphosphate; Malonyl-CoA; Succinyl-CoA; beta-Alanine; Propanoyl-CoA; 2-Oxobutanoate; Glycerone phosphate; Propanoate; (S)-Lactate; 3-Oxopropanoate; (S)-Lactaldehyde; Propanal; Acrylic acid; Methylglyoxal; Propane-1,2-diol; (S)-Methylmalonyl-CoA; Propynoate; Lactoyl-CoA; Propenoyl-CoA; 3-Hydroxypropanoate; (R)-Methylmalonyl-CoA; Methylmalonate; 2-Methylcitrate; beta-Alanyl-CoA; Propanoyl phosphate; (Z)-But-2-ene-1,2,3-tricarboxylate; (2S,3R)-3-Hydroxybutane-1,2,3-tricarboxylate; Hydroxyacetone; 3-Hydroxypropionyl-CoA; Propane-1-ol; Propionyladenylate; 2-Hydroxybutanoic acid; 3-Oxopropionyl-CoA; (S)-Methylmalonate semialdehyde; Enzyme N6-(lipoyl)lysine; Enzyme N6-(dihydrolipoyl)lysine; 2-(alpha-Hydroxypropyl)thiamine diphosphate; Enzyme N6-(S-propyldihydrolipoyl)lysine; 2-Methyl-trans-aconitate

The pathway described above: Propanoate metabolism - Brenneria goodwinii
KEGG pathway bgj00640
Class: Metabolism > Carbohydrate metabolism

## Related pathways
- Glycolysis / Gluconeogenesis; Citrate cycle (TCA cycle); Glycine, serine and threonine metabolism; Cysteine and methionine metabolism; Valine, leucine and isoleucine degradation; beta-Alanine metabolism; Pyruvate metabolism; C5-Branched dibasic acid metabolism; Pantothenate and CoA biosynthesis
